Organism: Qiania dongpingensis. Proteins placed by automatic annotation (unreviewed entries).

Member: glucose-1-phosphate adenylyltransferase (EC 2.7.7.27). Genes: glgC (H9Q78_07470, A0A7G9G0K4)
  alpha-D-glucose 1-phosphate + ATP + H(+) = ADP-alpha-D-glucose + diphosphate [RHEA:12120]
Member: starch synthase (EC 2.4.1.21). Genes: glgA (H9Q78_01905, A0A7G9G568)
  [(1->4)-alpha-D-glucosyl](n) + ADP-alpha-D-glucose = [(1->4)-alpha-D-glucosyl](n+1) + ADP + H(+) [RHEA:18189]
Other members. Genes: glgB (H9Q78_08705, A0A7G9G171), glgB (H9Q78_04600, A0A7G9G6I6)

Pathway: glycogen biosynthesis (glycan biosynthesis) in Qiania dongpingensis.
